# O-Antigen repeat unit biosynthesis - Escherichia albertii
KEGG pathway eal00542
Organism: Escherichia albertii (Prokaryotes > Bacteria > Enterobacteria > Escherichia)
Derived from the reference map by orthology, which does not show that the pathway is active here.
Only part of this genome's gene assignments is listed here.
Class: Metabolism > Glycan biosynthesis and metabolism

[Genes]
- EAKF1_ch2154c: undecaprenyl-phosphate N-acetylglucosaminyl 1-phosphate transferase [K02851; EC 2.7.8.33, 2.7.8.35]
